Carbohydrate-active enzymes of one genome, by CAZy family (locus or protein name [GenBank protein]).
Glycoside Hydrolases (GH) in 32 proteins; GlycosylTransferases (GT) in 41 proteins; Carbohydrate Esterases (CE) in 7 proteins; Carbohydrate-Binding Modules (CBM) in 25 proteins

GH1 (2): QNH36_12025 (AscB) [WHX38442.1]; QNH36_19725 [WHX39853.1]
GH4 (1): QNH36_22080 [WHX40300.1]
GH13 (7): QNH36_22150 [WHX40311.1]; QNH36_19135 [WHX39744.1]; QNH36_06995 [WHX41875.1]; QNH36_13250 [WHX38665.1]; QNH36_23440 [WHX40554.1]; QNH36_22145 [WHX40310.1]; QNH36_07790 (TreC) [WHX42024.1]
GH15 (1): QNH36_22120 [WHX40306.1]
GH16 (1): QNH36_19730 [WHX39854.1]
GH16+CBM4+CBM4+CBM4+CBM4 (1): QNH36_19710 [WHX39850.1]
GH18 (1): QNH36_12670 [WHX38558.1]
GH23 (2): QNH36_10000 [WHX42434.1]; QNH36_07365 [WHX42874.1]
GH30 (1): QNH36_19715 [WHX39851.1]
GH31 (3): QNH36_19145 [WHX39746.1]; QNH36_03355 [WHX41215.1]; QNH36_19140 [WHX39745.1]
GH32 (1): QNH36_19635 [WHX39835.1]
GH65 (1): QNH36_23525 [WHX40570.1]
GH73 (1): QNH36_21955 [WHX40276.1]
GH161 (1): QNH36_19720 [WHX39852.1]
GHnc (1): QNH36_19575 [WHX39825.1]
GT1 (1): QNH36_21840 (PssD) (fragment) [WHX40255.1]
GT2 (8): QNH36_16185 [WHX39211.1]; QNH36_13825 [WHX38771.1]; QNH36_02070 [WHX40970.1]; QNH36_04455 [WHX41417.1]; QNH36_17910 [WHX39535.1]; QNH36_04505 [WHX41426.1]; QNH36_02030 [WHX40962.1]; QNH36_22025 (PgaC) [WHX40289.1]
GT4 (18): QNH36_22545 [WHX40387.1]; QNH36_02020 [WHX40960.1]; QNH36_04445 [WHX41415.1]; QNH36_21770 [WHX40241.1]; QNH36_21795 [WHX40246.1]; QNH36_21855 [WHX40258.1]; QNH36_16745 [WHX39314.1]; QNH36_04525 [WHX41430.1]; QNH36_22530 [WHX40384.1]; QNH36_04465 (fragment) [WHX42844.1]; QNH36_03730 [WHX41280.1]; QNH36_04520 [WHX41429.1]; QNH36_04450 [WHX41416.1]; QNH36_22525 [WHX40383.1]; QNH36_21765 [WHX40240.1]; QNH36_15545 (BshA) [WHX39090.1]; QNH36_03715 [WHX41277.1]; QNH36_04470 [WHX41419.1]
GT5 (1): QNH36_18970 (GlgA) [WHX39736.1]
GT28 (1): QNH36_08640 (MurG) [WHX42187.1]
GT35 (1): QNH36_18965 [WHX39735.1]
GT51 (6): QNH36_18445 [WHX39635.1]; QNH36_06430 [WHX42863.1]; QNH36_20495 [WHX39998.1]; QNH36_23230 [WHX40515.1]; QNH36_13790 [WHX38764.1]; QNH36_15475 [WHX39077.1]
GT119 (4): QNH36_20945 [WHX40083.1]; QNH36_08390 [WHX42140.1]; QNH36_08635 (SpovE) [WHX42186.1]; QNH36_01180 [WHX40821.1]
GTnc (1): QNH36_21845 (PssE) [WHX40256.1]
CE4 (5): QNH36_00935 (PdaB) [WHX40786.1]; QNH36_19650 [WHX39838.1]; QNH36_05115 (PdaA) [WHX41543.1]; QNH36_09340 [WHX42892.1]; QNH36_21185 [WHX40129.1]
CE9 (1): QNH36_21355 (NagA) [WHX40161.1]
CE14 (1): QNH36_15550 (Bshb1) [WHX42981.1]
CBM34+GH13 (1): QNH36_06975 [WHX41871.1]
CBM41+GH13+CBM41+CBM41+CBM48+GH13 (1): QNH36_03970 [WHX41325.1]
CBM48+GH13 (1): QNH36_18985 (GlgB) [WHX39739.1]
CBM50 (8): QNH36_15850 [WHX39147.1]; QNH36_17495 (SafA) [WHX39456.1]; QNH36_04695 (SafA) [WHX41463.1]; QNH36_10750 [WHX42570.1]; QNH36_17700 (SpoviD) [WHX39495.1]; QNH36_23775 [WHX40617.1]; QNH36_08125 [WHX42088.1]; QNH36_20015 [WHX43028.1]
CBM50+CBM50 (3): QNH36_05670 [WHX41643.1]; QNH36_15890 [WHX39155.1]; QNH36_14375 [WHX38875.1]
CBM50+CBM50+CBM50 (4): QNH36_22810 [WHX40437.1]; QNH36_05715 [WHX41652.1]; QNH36_13970 [WHX38800.1]; QNH36_22600 [WHX40398.1]
CBM50+CBM50+CBM50+GH18 (1): QNH36_10430 [WHX42514.1]
CBM50+CBM50+GH18 (2): QNH36_14185 [WHX38838.1]; QNH36_00120 [WHX40655.1]
CBM68+CBM48+GH13 (1): QNH36_18570 (PulA) [WHX39660.1]

Name of this entry: Mesobacillus sp. AQ2.